Organism: Thermosulfurimonas marina SU872, genome GCF_012317585.1 (Thermodesulfobacteriota); 11 of 21 orthologous groups of one pathway present.

- TufA, Translation elongation factor EF-Tu, a GTPase (COG0050): FVE67_RS02555 (WP_168719102.1, 399 aa)
- Pth, Peptidyl-tRNA hydrolase (COG0193; EC 3.1.1.29): FVE67_RS08115 (WP_168720100.1, 201 aa)
- PrfA, Protein chain release factor RF1 (COG0216): FVE67_RS02890 (WP_168719166.1, 368 aa)
- Efp, Translation elongation factor P (EF-P)/translation initiation factor 5A (eIF-5A) (COG0231): FVE67_RS07735 (WP_168720033.1, 187 aa)
- Tsf, Translation elongation factor EF-Ts (COG0264): FVE67_RS00445 (WP_168718713.1, 199 aa)
- InfC, Translation initiation factor IF-3 (COG0290): FVE67_RS08385 (WP_168720147.1, 174 aa)
- InfA, Translation initiation factor IF-1 (COG0361): FVE67_RS02430 (WP_168719080.1, 80 aa)
- FusA, Translation elongation factor EF-G, a GTPase (COG0480): FVE67_RS01515 (WP_168718914.1, 669 aa), FVE67_RS02560 (WP_168719103.1, 694 aa)
- InfB, Translation initiation factor IF-2, a GTPase (COG0532): FVE67_RS07135 (WP_168719925.1, 852 aa)
- PrfB, Protein chain release factor PrfB (COG1186): FVE67_RS05885 (WP_210534568.1, 399 aa)
- SelB, Selenocysteine-specific translation elongation factor SelB (COG3276): FVE67_RS02325 (WP_168719061.1, 642 aa)
Not found in this genome: SUI1 (COG0023), SUI2 (COG1093), GCD2 (COG1184), eRF1 (COG1503), GCD7 (COG1601), TIF6 (COG1976), EFB1 (COG2092), PrfC (COG4108), TEF1 (COG5256), GCD11 (COG5257)

Pathway or system: Translation factors.
